A KEGG organism pathway
Organism: Polynucleobacter duraquae (Prokaryotes > Bacteria > Betaproteobacteria > Polynucleobacter)
Derived from the reference map by orthology, which does not show that the pathway is active here.

Reactions
  L-Aspartate => 4-Phospho-L-aspartate. ATP + L-Aspartate <=> ADP + 4-Phospho-L-aspartate (R00480, EC 2.7.2.4). Catalysed by aspartate kinase: CL55_00009790.
  Pyruvate + L-Aspartate 4-semialdehyde => (2S,4S)-4-Hydroxy-2,3,4,5-tetrahydrodipicolinate. L-Aspartate 4-semialdehyde + Pyruvate <=> (2S,4S)-4-Hydroxy-2,3,4,5-tetrahydrodipicolinate + H2O (R10147, EC 4.3.3.7). Catalysed by 4-hydroxy-tetrahydrodipicolinate synthase: CL55_00009640, CL55_00016100.
  (2S,4S)-4-Hydroxy-2,3,4,5-tetrahydrodipicolinate => 2,3,4,5-Tetrahydrodipicolinate. 2,3,4,5-Tetrahydrodipicolinate + NAD+ + H2O <=> (2S,4S)-4-Hydroxy-2,3,4,5-tetrahydrodipicolinate + NADH + H+ (R04198, EC 1.17.1.8). Catalysed by 4-hydroxy-tetrahydrodipicolinate reductase: CL55_00002360.
  (2S,4S)-4-Hydroxy-2,3,4,5-tetrahydrodipicolinate => 2,3,4,5-Tetrahydrodipicolinate. 2,3,4,5-Tetrahydrodipicolinate + NADP+ + H2O <=> (2S,4S)-4-Hydroxy-2,3,4,5-tetrahydrodipicolinate + NADPH + H+ (R04199, EC 1.17.1.8). Catalysed by 4-hydroxy-tetrahydrodipicolinate reductase: CL55_00002360.

Other genes on the map
  CL55_00011140: aspartate-semialdehyde dehydrogenase, gamma-proteobacterial [K00133; EC 1.2.1.11]

This pathway is Monobactam biosynthesis - Polynucleobacter duraquae.
KEGG pathway pdq00261
Class: Metabolism > Biosynthesis of other secondary metabolites
